Organism: Gordonia crocea. Proteins placed by automatic annotation (unreviewed entries).

Sub-pathway: L-glutamate 5-semialdehyde from L-glutamate
Step 1 of 2: glutamate 5-kinase (EC 2.7.2.11). Genes: proB (nbrc107697_16190, A0A7I9UXM7)
  L-glutamate + ATP = L-glutamyl 5-phosphate + ADP [RHEA:14877]
Step 2 of 2: glutamate-5-semialdehyde dehydrogenase (EC 1.2.1.41). Genes: proA (nbrc107697_24610, A0A7I9UZR1)
  L-glutamate 5-semialdehyde + phosphate + NADP(+) = L-glutamyl 5-phosphate + NADPH + H(+) [RHEA:19541]

Sub-pathway: L-proline from L-glutamate 5-semialdehyde
Step 1 of 1: pyrroline-5-carboxylate reductase (EC 1.5.1.2). Genes: proC (nbrc107697_30430, A0A7I9V0M2)
  L-proline + NAD(+) = (S)-1-pyrroline-5-carboxylate + NADH + 2 H(+) [RHEA:14105]
  L-proline + NADP(+) = (S)-1-pyrroline-5-carboxylate + NADPH + 2 H(+) [RHEA:14109]

Pathway: L-proline biosynthesis (amino-acid biosynthesis) in Gordonia crocea.
